Organism: Vreelandella sedimenti. Proteins placed by automatic annotation (unreviewed entries).

Sub-pathway: CoA from (R)-pantothenate
Step 1 of 5: pantothenate kinase (EC 2.7.1.33). Genes: coaX (HZU72_03090, A0A7Z0SLR4)
  (R)-pantothenate + ATP = (R)-4'-phosphopantothenate + ADP + H(+) [RHEA:16373]
Step 3 of 5: phosphopantothenoylcysteine decarboxylase (EC 4.1.1.36); phosphopantothenate--cysteine ligase (CTP) (EC 6.3.2.5). Genes: coaBC (HZU72_09585, A0A7Z0N6R3)
  N-[(R)-4-phosphopantothenoyl]-L-cysteine + H(+) = (R)-4'-phosphopantetheine + CO2 [RHEA:16793]
  (R)-4'-phosphopantothenate + L-cysteine + CTP = N-[(R)-4-phosphopantothenoyl]-L-cysteine + CMP + diphosphate + H(+) [RHEA:19397]
Step 4 of 5: pantetheine-phosphate adenylyltransferase (EC 2.7.7.3). Genes: coaD (HZU72_18850, A0A7Z0SN71)
  (R)-4'-phosphopantetheine + ATP + H(+) = 3'-dephospho-CoA + diphosphate [RHEA:19801]
Step 5 of 5: dephospho-CoA kinase (EC 2.7.1.24). Genes: coaE (HZU72_10495, A0A7Z0N735)
  3'-dephospho-CoA + ATP = ADP + CoA + H(+) [RHEA:18245]

Pathway: coenzyme A biosynthesis (cofactor biosynthesis) in Vreelandella sedimenti.
